Tetrahydrofolylpolyglutamate biosynthesis in Gymnopus androsaceus JB14

Class: Cofactor biosynthesis. Proteins placed by automatic annotation (unreviewed entries).

Member: tetrahydrofolate synthase (EC 6.3.2.17). Genes: BT96DRAFT_805998 (A0A6A4IN25)
  (6S)-5,6,7,8-tetrahydrofolyl-(gamma-L-Glu)(n) + L-glutamate + ATP = (6S)-5,6,7,8-tetrahydrofolyl-(gamma-L-Glu)(n+1) + ADP + phosphate + H(+) [RHEA:10580]
Other members. Genes: BT96DRAFT_169479 (A0A6A4HCT1)
